Cell wall biosynthesis in Alistipes onderdonkii ERR2221102
Subsystem of AGORA2 Alistipes onderdonkii ERR2221102, a genome-scale metabolic model of Alistipes onderdonkii ERR2221102, version 2.01. It holds 40 reactions and 19 genes.

- N-Acetyl-beta-D-mannosaminyl-1,4-N-acetyl-D- glucosaminyldiphosphoundecaprenol + 45 CDPglycerol ⇌ 45 CMP + 45 proton + Prenol-45n teichoic acid in the cytosol. CDP-glycerol polyglycerophosphate glycerophosphotransferase, encoded by ERR2221102.contigs.RAST.CDS.448 and unknown gene.
- Prenol-45n teichoic acid + 45 UDPglucose ⇌ 45 proton + Prenol-45n teichoic acid-glucose substituted + 45 UDP in the cytosol. Polyglycerol-phosphate alpha-glucosyltransferase, encoded by ERR2221102.contigs.RAST.CDS.2261.
- Acetyl-CoA + D-Glucosamine 1-phosphate → N-Acetyl-D-glucosamine 1-phosphate + Coenzyme A + proton in the cytosol. glucosamine-1-phosphate N-acetyltransferase (EC 2.3.1.157), no gene assigned.
- Glycerol 3-phosphate + fa6coa,Iso-C16:0 CoA Isohexadecanoyl-CoA ⇌ 1-hexadecanoyl-sn-glycerol 3-phosphate + Coenzyme A in the cytosol. Hexadecanoyl(palmitoyl)-glycerol-3-phosphate O-acyltransferase, encoded by ERR2221102.contigs.RAST.CDS.1867 and ERR2221102.contigs.RAST.CDS.283.
- D-Glucosamine 1-phosphate ⇌ D-Glucosamine 6-phosphate in the cytosol. phosphoglucosamine mutase (EC 5.4.2.10), encoded by ERR2221102.contigs.RAST.CDS.2623.
- Glycerol 3-phosphate + Stearoyl-CoA (n-C18:0CoA) → 1-octadecanoyl-sn-glycerol 3-phosphate + Coenzyme A in the cytosol. Stearoyl-glycerol-3-phosphate O-acyltransferase, encoded by ERR2221102.contigs.RAST.CDS.1867 and ERR2221102.contigs.RAST.CDS.283.
- Glycerol 3-phosphate + Tetradecanoyl-CoA (n-C14:0CoA) ⇌ 1-tetradecanoyl-sn-glycerol 3-phosphate + Coenzyme A in the cytosol. Tetradecanoyl-CoA(myristoyl)-glycerol-3-phosphate O-acyltransferase, encoded by ERR2221102.contigs.RAST.CDS.1867 and ERR2221102.contigs.RAST.CDS.283.
- dTDP-4-dehydro-6-deoxy-alpha-D-glucose(2-) → dTDP-4-dehydro-6-deoxy-L-mannose(2-) in the cytosol. DTDP-4-Dehydrorhamnose 3, 5-Epimerase (EC 5.1.3.13), encoded by ERR2221102.contigs.RAST.CDS.57 or ERR2221102.contigs.RAST.CDS.197.
- Myristoyllipoteichoic acid (n=24), linked, unsubstituted + 24 UDPglucose ⇌ 24 proton + Myristoyllipoteichoic acid (n=24), linked, glucose substituted + 24 UDP in the cytosol. Myristoyl-lipoteichoic acid synthesis n=24 linked glucose substituted, encoded by ERR2221102.contigs.RAST.CDS.2261.
- Palmitoyllipoteichoic acid (n=24), linked, unsubstituted + 24 UDPglucose ⇌ 24 proton + Palmitoyllipoteichoic acid (n=24), linked, glucose substituted + 24 UDP in the cytosol. Palmitoyl-lipoteichoic acid synthesis n=24 linked glucose substituted, encoded by ERR2221102.contigs.RAST.CDS.2261.
- Stearoyllipoteichoic acid (n=24), linked, unsubstituted + 24 UDPglucose ⇌ 24 proton + Stearoyllipoteichoic acid (n=24), linked, glucose substituted + 24 UDP in the cytosol. Stearoyl-lipoteichoic acsd synthesis n=24 linked glucose substituted, encoded by ERR2221102.contigs.RAST.CDS.2261.
- Anteisopentadecanoyllipoteichoic acid (n=24), linked, unsubstituted + 24 UDPglucose ⇌ Anteisopentadecanoyllipoteichoic acid (n=24), linked, glucose substituted + 24 proton + 24 UDP in the cytosol. Anteisopentadecanoyl-lipoteichoic acid synthesis n=24 linked glucose substituted, encoded by ERR2221102.contigs.RAST.CDS.2261.
- Anteisoheptadecanoyllipoteichoic acid (n=24), linked, unsubstituted + 24 UDPglucose ⇌ Anteisoheptadecanoyllipoteichoic acid (n=24), linked, glucose substituted + 24 proton + 24 UDP in the cytosol. Anteisoheptadecanoyl-lipoteichoic acid synthesis n=24 linked glucose substituted, encoded by ERR2221102.contigs.RAST.CDS.2261.
- Isotetradecanoyllipoteichoic acid (n=24), linked, unsubstituted + 24 UDPglucose ⇌ 24 proton + Isotetradecanoyllipoteichoic acid (n=24), linked, glucose substituted + 24 UDP in the cytosol. Isotetradecanoyl-lipoteichoic acid synthesis n=24 linked glucose substituted, encoded by ERR2221102.contigs.RAST.CDS.2261.
- Isopentadecanoyllipoteichoic acid (n=24), linked, unsubstituted + 24 UDPglucose ⇌ 24 proton + Isopentadecanoyllipoteichoic acid (n=24), linked, glucose substituted + 24 UDP in the cytosol. Isopentadecanoyl-lipoteichoic acid synthesis n=24 linked glucose substituted, encoded by ERR2221102.contigs.RAST.CDS.2261.
- Isohexadecanoyllipoteichoic acid (n=24), linked, unsubstituted + 24 UDPglucose ⇌ 24 proton + Isohexadecanoyllipoteichoic acid (n=24), linked, glucose substituted + 24 UDP in the cytosol. Isohexadecanoyl-lipoteichoic acid synthesis n=24 linked glucose substituted, encoded by ERR2221102.contigs.RAST.CDS.2261.
- Isoheptadecanoyllipoteichoic acid (n=24), linked, unsubstituted + 24 UDPglucose ⇌ 24 proton + Isoheptadecanoyllipoteichoic acid (n=24), linked, glucose substituted + 24 UDP in the cytosol. Isoheptadecanoyl-lipoteichoic acid synthesis n=24 linked glucose substituted, encoded by ERR2221102.contigs.RAST.CDS.2261.
- Myristoyllipoteichoic acid (n=24), linked, unsubstituted + 24 UDP-N-acetyl-alpha-D-glucosamine(2-) ⇌ 24 proton + Myristoyllipoteichoic acid (n=24), linked, N-acetyl-D-glucosamine + 24 UDP in the cytosol. myristoyl-lipoteichoic acid synthesis (n=24), linked, N-acetylglucosamine substituted (EC 2.7.8.-), encoded by ERR2221102.contigs.RAST.CDS.1592.
- Palmitoyllipoteichoic acid (n=24), linked, unsubstituted + 24 UDP-N-acetyl-alpha-D-glucosamine(2-) ⇌ 24 proton + Palmitoyllipoteichoic acid (n=24), linked, N-acetyl-D-glucosamine + 24 UDP in the cytosol. palmitoyl-lipoteichoic acid synthesis (n=24), linked, N-acetylglucosamine substituted (EC 2.7.8.-), encoded by ERR2221102.contigs.RAST.CDS.1592.
- Stearoyllipoteichoic acid (n=24), linked, unsubstituted + 24 UDP-N-acetyl-alpha-D-glucosamine(2-) ⇌ 24 proton + Stearoyllipoteichoic acid (n=24), linked, N-acetyl-D-glucosamine + 24 UDP in the cytosol. stearoyl-lipoteichoic acid synthesis (n=24), linked, N-acetylglucosamine substituted (EC 2.7.8.-), encoded by ERR2221102.contigs.RAST.CDS.1592.
- Anteisopentadecanoyllipoteichoic acid (n=24), linked, unsubstituted + 24 UDP-N-acetyl-alpha-D-glucosamine(2-) ⇌ Anteisopentadecanoyllipoteichoic acid (n=24), linked, N-acetyl-D-glucosamine + 24 proton + 24 UDP in the cytosol. anteisopentadecanoyl-lipoteichoic acid synthesis (n=24), linked, N-acetylglucosamine substituted (EC 2.7.8.-), encoded by ERR2221102.contigs.RAST.CDS.1592.
- Anteisoheptadecanoyllipoteichoic acid (n=24), linked, unsubstituted + 24 UDP-N-acetyl-alpha-D-glucosamine(2-) ⇌ Anteisoheptadecanoyllipoteichoic acid (n=24), linked, N-acetyl-D-glucosamine + 24 proton + 24 UDP in the cytosol. anteisoheptadecanoyl-lipoteichoic acid synthesis (n=24), linked, N-acetylglucosamine substituted (EC 2.7.8.-), encoded by ERR2221102.contigs.RAST.CDS.1592.
- Isotetradecanoyllipoteichoic acid (n=24), linked, unsubstituted + 24 UDP-N-acetyl-alpha-D-glucosamine(2-) ⇌ 24 proton + Isotetradecanoyllipoteichoic acid (n=24), linked, N-acetyl-D-glucosamine + 24 UDP in the cytosol. isotetradecanoyl-lipoteichoic acid synthesis (n=24), linked, N-acetylglucosamine substituted (EC 2.7.8.-), encoded by ERR2221102.contigs.RAST.CDS.1592.
- Isopentadecanoyllipoteichoic acid (n=24), linked, unsubstituted + 24 UDP-N-acetyl-alpha-D-glucosamine(2-) ⇌ 24 proton + Isopentadecanoyllipoteichoic acid (n=24), linked, N-acetyl-D-glucosamine + 24 UDP in the cytosol. isopentadecanoyl-lipoteichoic acid synthesis (n=24), linked, N-acetylglucosamine substituted (EC 2.7.8.-), encoded by ERR2221102.contigs.RAST.CDS.1592.
- Isohexadecanoyllipoteichoic acid (n=24), linked, unsubstituted + 24 UDP-N-acetyl-alpha-D-glucosamine(2-) ⇌ 24 proton + Isohexadecanoyllipoteichoic acid (n=24), linked, N-acetyl-D-glucosamine + 24 UDP in the cytosol. isohexadecanoyl-lipoteichoic acid synthesis (n=24), linked, N-acetylglucosamine substituted (EC 2.7.8.-), encoded by ERR2221102.contigs.RAST.CDS.1592.
- Isoheptadecanoyllipoteichoic acid (n=24), linked, unsubstituted + 24 UDP-N-acetyl-alpha-D-glucosamine(2-) ⇌ 24 proton + Isoheptadecanoyllipoteichoic acid (n=24), linked, N-acetyl-D-glucosamine + 24 UDP in the cytosol. isoheptadecanoyl-lipoteichoic acid synthesis (n=24), linked, N-acetylglucosamine substituted (EC 2.7.8.-), encoded by ERR2221102.contigs.RAST.CDS.1592.
- 45 UDP-N-acetyl-D-galactosamine(2-) + 45 UDP-D-glucuronate ⇌ 45 proton + teichuronic acid (GlcA + GalNac, 45 repeating unit) + 45 UDP + 45 UMP in the cytosol. teichuronic acid n=45 unlinked GalNAc-GlcA repeated, encoded by unknown gene and ERR2221102.contigs.RAST.CDS.357 and unknown genes.
- proton + Nicotinamide adenine dinucleotide phosphate - reduced + UDP-N-acetyl-3-O-(1-carboxyvinyl)-D-glucosamine → Nicotinamide adenine dinucleotide phosphate + UDP-N-acetylmuramate in the cytosol. UDP-N-acetylenolpyruvoylglucosamine reductase (EC 1.1.1.158), encoded by ERR2221102.contigs.RAST.CDS.3088.
- L-alanine + ATP + UDP-N-acetylmuramate → ADP + proton + hydrogenphosphate + UDP-N-acetylmuramoyl-L-alanine in the cytosol. UDP-N-acetylmuramoyl-L-alanine synthetase (EC 6.3.2.8), encoded by ERR2221102.contigs.RAST.CDS.368.
- ATP + D-Glutamate + UDP-N-acetylmuramoyl-L-alanine → ADP + proton + hydrogenphosphate + UDP-N-acetylmuramoyl-L-alanyl-D-glutamate in the cytosol. UDP-N-acetylmuramoyl-L-alanyl-D-glutamate synthetase (EC 6.3.2.9), encoded by ERR2221102.contigs.RAST.CDS.1652.
- meso-2,6-Diaminoheptanedioate + ATP + UDP-N-acetylmuramoyl-L-alanyl-D-glutamate → ADP + proton + hydrogenphosphate + UDP-N-acetylmuramoyl-L-alanyl-D-gamma-glutamyl-meso-2,6-diaminopimelate in the cytosol. UDP-N-acetylmuramoyl-L-alanyl-D-glutamyl-meso-2,6-diaminopimelate synthetase (EC 6.3.2.13), encoded by ERR2221102.contigs.RAST.CDS.1650.
- D-Alanyl-D-alanine + ATP + UDP-N-acetylmuramoyl-L-alanyl-D-gamma-glutamyl-meso-2,6-diaminopimelate → ADP + proton + hydrogenphosphate + UDP-N-acetylmuramoyl-L-alanyl-D-glutamyl-meso-2,6-diaminopimeloyl-D-alanyl-D-alanine in the cytosol. UDP-N-acetylmuramoyl-L-alanyl-D-glutamyl-meso-2,6-diaminopimeloyl-D-alanyl-D-alanine synthetase (EC 6.3.2.15), no gene assigned.
- Undecaprenyl phosphate + UDP-N-acetylmuramoyl-L-alanyl-D-glutamyl-meso-2,6-diaminopimeloyl-D-alanyl-D-alanine → Undecaprenyl-diphospho-N-acetylmuramoyl-L-alanyl-D-glutamyl-meso-2,6-diaminopimeloyl-D-alanyl-D-alanine + UMP in the cytosol. phospho-N-acetylmuramoyl-pentapeptide-transferase (meso-2,6-diaminopimelate) (EC 2.7.8.13), encoded by ERR2221102.contigs.RAST.CDS.1651.
- UDP-N-acetyl-alpha-D-glucosamine(2-) + Undecaprenyl-diphospho-N-acetylmuramoyl-L-alanyl-D-glutamyl-meso-2,6-diaminopimeloyl-D-alanyl-D-alanine → proton + Undecaprenyl-diphospho-N-acetylmuramoyl-(N-acetylglucosamine)-L-ala-D-glu-meso-2,6-diaminopimeloyl-D-ala-D-ala + UDP in the cytosol. UDP-N-acetylglucosamine-N-acetylmuramyl-(pentapeptide)pyrophosphoryl-undecaprenol N-acetylglucosamine transferase (EC 2.4.1.227), encoded by ERR2221102.contigs.RAST.CDS.367.
- Peptidoglycan polymer (n-1 subunits) + proton + Undecaprenyl-diphospho-N-acetylmuramoyl-(N-acetylglucosamine)-L-ala-D-glu-meso-2,6-diaminopimeloyl-D-ala-D-ala → Peptidoglycan polymer (n subunits) + Carbon dioxide + Undecaprenyl diphosphate in the cytosol. Peptidoglycan subunit synthesis, encoded by ERR2221102.contigs.RAST.CDS.1287 or ERR2221102.contigs.RAST.CDS.426.
- Water + Undecaprenyl diphosphate → proton + hydrogenphosphate + Undecaprenyl phosphate in the cytosol. undecaprenyl-diphosphatase (EC 3.6.1.27), encoded by ERR2221102.contigs.RAST.CDS.383.
- UDP-N-acetyl-alpha-D-glucosamine(2-) + Undecaprenyl phosphate → UMP + Undecaprenyl diphospho N-acetyl-glucosamine in the cytosol. UDP-N-acetylglucosamine:undecaprenylphosphate N-acetylglucosamine -1-phosphate transferase (EC 2.7.8.33), encoded by ERR2221102.contigs.RAST.CDS.1592.
- UDP-N-acetylmuramoyl-L-alanyl-gamma-D-glutamyl-L-lysyl-D-alanyl-D-alanine + Undecaprenyl phosphate → Undecaprenyl-diphospho-N-acetylmuramoyl-L-alanyl-gamma-D-glutamyl-L-lysyl-D-alanyl-D-alanine + UMP in the cytosol. phospho-N-acetylmuramoyl-pentapeptide-transferase (gamma-glutamate) (EC 2.7.8.13), encoded by ERR2221102.contigs.RAST.CDS.1651.
- Undecaprenyl-diphospho-N-acetylmuramoyl-L-alanyl-gamma-D-glutamyl-L-lysyl-D-alanyl-D-alanine + UDP-N-acetyl-alpha-D-glucosamine(2-) → proton + Undecaprenyl-diphospho-N-acetylmuramoyl-(N-acetylglucosamine)-L-alanyl-gamma-D-glutamyl-L-lysyl-D-alanyl-D-alanine + UDP in the cytosol. UDP-N-acetylglucosamine-N-acetylmuramyl-(pentapeptide)pyrophosphoryl-undecaprenol N-acetylglucosamine transferase (EC 2.4.1.227), encoded by ERR2221102.contigs.RAST.CDS.367.
- Farnesyl diphosphate + 8 Isopentenyl diphosphate → 8 Diphosphate + Undecaprenyl diphosphate in the cytosol. Undecaprenyl diphosphate synthase (EC 2.5.1.31), encoded by ERR2221102.contigs.RAST.CDS.1440.